# Base excision repair - Candidatus Rhabdochlamydia oedothoracis
KEGG pathway rhaw03410
Organism: Candidatus Rhabdochlamydia oedothoracis (Prokaryotes > Bacteria > Chlamydiota > Rhabdochlamydia)
Projected from a reference pathway through KEGG orthologs, so not all of it need apply to this organism.
Class: Genetic Information Processing > Replication and repair

Genes:
RHABOEDO_000039: Endonuclease III [K10773; EC 3.2.2.-, 4.2.99.18]
RHABOEDO_000065: Uracil-DNA glycosylase [K03648; EC 3.2.2.27]
RHABOEDO_000118: Adenine DNA glycosylase [K03575; EC 3.2.2.31]
RHABOEDO_001066: Putative 3-methyladenine DNA glycosylase [K03652; EC 3.2.2.21]
RHABOEDO_001174: Formamidopyrimidine-DNA glycosylase [K10563; EC 3.2.2.23, 4.2.99.18]
RHABOEDO_001607: Endonuclease 4 [K01151; EC 3.1.21.2]
RHABOEDO_001795: DNA polymerase I [K02335; EC 2.7.7.7]
RHABOEDO_000365: Single-stranded-DNA-specific exonuclease RecJ [K07462; EC 3.1.-.-]
RHABOEDO_000678: DNA ligase [K01972; EC 6.5.1.2]
